Phenylacetate degradation in Gordonia lacunae

Class: Aromatic compound metabolism. Proteins placed by automatic annotation (unreviewed entries).

Member: phenylacetate--CoA ligase (EC 6.2.1.30). Genes: CA982_22495 (A0A243Q553)
  2-phenylacetate + ATP + CoA = phenylacetyl-CoA + AMP + diphosphate [RHEA:20956]
